Organism: Antrostomus carolinensis. Proteins placed by automatic annotation (unreviewed entries).

Sub-pathway: protoheme from protoporphyrin-IX
Step 1 of 1: protoporphyrin ferrochelatase (EC 4.98.1.1). Genes: N321_00497 (A0A094KAN2)
  heme b + 2 H(+) = protoporphyrin IX + Fe(2+) [RHEA:22584]

Pathway: protoheme biosynthesis (porphyrin-containing compound metabolism) in Antrostomus carolinensis.
